Lanosterol biosynthesis in Salix dunnii

Class: Terpene metabolism. Proteins placed by automatic annotation (unreviewed entries).

Sub-pathway: lanosterol from farnesyl diphosphate
Step 1 of 3: squalene synthase (EC 2.5.1.21). Genes: SADUNF_Sadunf09G0100700 (A0A835JYE2), SADUNF_Sadunf04G0115400 (A0A835N0Y9)
  2 (2E,6E)-farnesyl diphosphate + NADPH + H(+) = squalene + 2 diphosphate + NADP(+) [RHEA:32295]
  2 (2E,6E)-farnesyl diphosphate + NADH + H(+) = squalene + 2 diphosphate + NAD(+) [RHEA:32299]
Step 1 of 3: squalene synthase (EC 2.5.1.21). Genes: SADUNF_Sadunf09G0100800 (A0A835JVI4)
  2 (2E,6E)-farnesyl diphosphate + NADH + H(+) = squalene + 2 diphosphate + NAD(+) [RHEA:32299]
  2 (2E,6E)-farnesyl diphosphate + NADPH + H(+) = squalene + 2 diphosphate + NADP(+) [RHEA:32295]
